Adenosylcobalamin biosynthesis in Neisseria wadsworthii 9715

Class: Cofactor biosynthesis. Proteins placed by automatic annotation (unreviewed entries).

Sub-pathway: precorrin-2 from uroporphyrinogen III
Step 1 of 1: uroporphyrinogen-III C-methyltransferase (EC 2.1.1.107); precorrin-2 dehydrogenase (EC 1.3.1.76); sirohydrochlorin ferrochelatase (EC 4.99.1.4). Genes: cysG (HMPREF9370_0269, G4CMG0)
  uroporphyrinogen III + 2 S-adenosyl-L-methionine = precorrin-2 + 2 S-adenosyl-L-homocysteine + H(+) [RHEA:32459]
  precorrin-2 + NAD(+) = sirohydrochlorin + NADH + 2 H(+) [RHEA:15613]
  siroheme + 2 H(+) = sirohydrochlorin + Fe(2+) [RHEA:24360]
